Organism: Psychrobacter sanguinis. Proteins placed by automatic annotation (unreviewed entries).

Sub-pathway: UDP-alpha-D-glucuronate from UDP-alpha-D-glucose
Step 1 of 1: UDP-glucose 6-dehydrogenase (EC 1.1.1.22). Genes: GB996_01940 (A0A844LYB4)
  UDP-alpha-D-glucose + 2 NAD(+) + H2O = UDP-alpha-D-glucuronate + 2 NADH + 3 H(+) [RHEA:23596]

Pathway: UDP-alpha-D-glucuronate biosynthesis (nucleotide-sugar biosynthesis) in Psychrobacter sanguinis.
